One subsystem of EMBL GEMs Sulfitobacter pseudonitzschiae SMR1, a genome-scale metabolic model of Sulfitobacter pseudonitzschiae SMR1: 6 reactions and 4 genes.
The model file names no subsystems; reactions are grouped by the subsystem or pathway that their identifiers have in BiGG, VMH, KEGG or MetaCyc, so a group may be only a fragment of its pathway.

1. Acyl Carrier Protein Synthase, EC 3.6.1.-
   CoA + H2O → 2 H+ + Pantetheine 4'-phosphate + Adenosine 3',5'-bisphosphate  (cytosol)
   Genes: WP_089422357.1

2. Oxygen Independent coproporphyrinogen-III oxidase
   2 S-Adenosyl-L-methionine + Coproporphyrinogen III + 2 NADPH + 2 Ferredoxin (oxidized form 4:2) → 2 CO2 + 2 5'-Deoxyadenosine + 2 H+ + 2 L-Methionine + 2 NADP+ + Protoporphyrinogen IX + 2 Ferredoxin (reduced form 4:2)  (cytosol)
   Genes: WP_089421717.1

3. Hydroxymethylpyrimidine kinase (CTP)
   4-Amino-5-hydroxymethyl-2-methylpyrimidine + CTP → 4-Amino-2-methyl-5-phosphomethylpyrimidine + CDP + H+  (cytosol)
   Genes: WP_089422691.1

4. Hydroxymethylpyrimidine kinase (UTP)
   4-Amino-5-hydroxymethyl-2-methylpyrimidine + UTP → 4-Amino-2-methyl-5-phosphomethylpyrimidine + H+ + UDP  (cytosol)
   Genes: WP_089422691.1

5. Hydroxymethylpyrimidine kinase (GTP)
   4-Amino-5-hydroxymethyl-2-methylpyrimidine + GTP → 4-Amino-2-methyl-5-phosphomethylpyrimidine + GDP + H+  (cytosol)
   Genes: WP_089422691.1

6. Phosphopantothenate-cysteine ligase, EC 6.3.2.5
   D-4'-Phosphopantothenate + CTP + L-Cysteine → N-((R)-4-Phosphopantothenoyl)-L-cysteine + CDP + H+ + Phosphate  (cytosol)
   Genes: WP_089419033.1

Subsystem: Vitamins and Cofactor Biosynthesis